A KEGG organism pathway
Organism: Rufibacter sp. DG15C (Prokaryotes > Bacteria > Bacteroidota > Rufibacter)
Genes are placed on KEGG's reference pathway by orthology. The organism may not use every step.

Reaction sequence 1:
1. Pyruvate + Thiamin diphosphate => 2-(alpha-Hydroxyethyl)thiamine diphosphate. Pyruvate + Thiamin diphosphate <=> 2-(alpha-Hydroxyethyl)thiamine diphosphate + CO2 (R00014, EC 1.2.4.1). Catalysed by pyruvate dehydrogenase E1 component subunit alpha: TH61_06565; pyruvate dehydrogenase E1 component subunit beta: TH61_13725.
2. 2-(alpha-Hydroxyethyl)thiamine diphosphate + Enzyme N6-(lipoyl)lysine <=> [Dihydrolipoyllysine-residue acetyltransferase] S-acetyldihydrolipoyllysine + Thiamin diphosphate (R03270, EC 1.2.4.1). Catalysed by pyruvate dehydrogenase E1 component subunit alpha: TH61_06565; pyruvate dehydrogenase E1 component subunit beta: TH61_13725.
3. [Dihydrolipoyllysine-residue acetyltransferase] S-acetyldihydrolipoyllysine => Acetyl-CoA + Enzyme N6-(dihydrolipoyl)lysine. Acetyl-CoA + Enzyme N6-(dihydrolipoyl)lysine <=> CoA + [Dihydrolipoyllysine-residue acetyltransferase] S-acetyldihydrolipoyllysine (R02569, EC 2.3.1.12). Catalysed by pyruvate dehydrogenase E2 component (dihydrolipoyllysine-residue acetyltransferase): TH61_13380.
  Alternative to steps 1-3: Pyruvate => Acetyl-CoA. Pyruvate + CoA + NAD+ <=> Acetyl-CoA + CO2 + NADH + H+ (R00209, EC 1.2.1.104). Catalysed by pyruvate dehydrogenase E1 component subunit alpha: TH61_06565; pyruvate dehydrogenase E1 component subunit beta: TH61_13725; dihydrolipoyl dehydrogenase: TH61_04510, TH61_05465, TH61_11930; pyruvate dehydrogenase E2 component (dihydrolipoyllysine-residue acetyltransferase): TH61_13380.
4. Enzyme N6-(dihydrolipoyl)lysine <=> Enzyme N6-(lipoyl)lysine. Enzyme N6-(dihydrolipoyl)lysine + NAD+ <=> Enzyme N6-(lipoyl)lysine + NADH + H+ (R07618, EC 1.8.1.4). Catalysed by dihydrolipoyl dehydrogenase: TH61_04510, TH61_05465, TH61_11930.

Reaction sequence 2:
1. Octanoyl-[acp] => [Lipoyl-carrier protein E2]-N6-octanoyl-L-lysine. Octanoyl-[acp] + Lipoyl-carrier protein E2 <=> [Lipoyl-carrier protein E2]-N6-octanoyl-L-lysine + Acyl-carrier protein (R12427, EC 2.3.1.181). Catalysed by lipoyl(octanoyl) transferase: TH61_04940.
2. [Lipoyl-carrier protein E2]-N6-octanoyl-L-lysine => Enzyme N6-(dihydrolipoyl)lysine. [Lipoyl-carrier protein E2]-N6-octanoyl-L-lysine + [Fe-S] cluster scaffold protein carrying a [4Fe-4S]2+ cluster + 2 S-Adenosyl-L-methionine + 2 Reduced [2Fe-2S] ferredoxin + 8 H+ <=> Enzyme N6-(dihydrolipoyl)lysine + [Fe-S] cluster scaffold protein + 2 Hydrogen sulfide + 4 Fe2+ + 2 L-Methionine + 2 5'-Deoxyadenosine + 2 Oxidized [2Fe-2S] ferredoxin (R12423, EC 2.8.1.8). Catalysed by lipoyl synthase: TH61_04645.
3. From the substrate of step 1: Octanoyl-[acp] => [Glycine cleavage system H]-N6-octanoyl-L-lysine. Octanoyl-[acp] + Glycine cleavage system H <=> [Glycine cleavage system H]-N6-octanoyl-L-lysine + Acyl-carrier protein (R12428, EC 2.3.1.181). Catalysed by lipoyl(octanoyl) transferase: TH61_04940.
4. [Glycine cleavage system H]-N6-octanoyl-L-lysine => Dihydrolipoylprotein. [Glycine cleavage system H]-N6-octanoyl-L-lysine + [Fe-S] cluster scaffold protein carrying a [4Fe-4S]2+ cluster + 2 S-Adenosyl-L-methionine + 2 Reduced [2Fe-2S] ferredoxin + 8 H+ <=> Dihydrolipoylprotein + [Fe-S] cluster scaffold protein + 2 Hydrogen sulfide + 4 Fe2+ + 2 L-Methionine + 2 5'-Deoxyadenosine + 2 Oxidized [2Fe-2S] ferredoxin (R12424, EC 2.8.1.8). Catalysed by lipoyl synthase: TH61_04645.

Reaction sequence 3:
1. Glycine + Lipoylprotein <=> [Protein]-S8-aminomethyldihydrolipoyllysine + CO2 (R03425, EC 1.4.4.2). Catalysed by glycine cleavage system P protein (glycine dehydrogenase): TH61_04620.
2. [Protein]-S8-aminomethyldihydrolipoyllysine + Tetrahydrofolate <=> Dihydrolipoylprotein + 5,10-Methylenetetrahydrofolate + Ammonia (R04125, EC 2.1.2.10). Catalysed by glycine cleavage system T protein (aminomethyltransferase): TH61_02385.
3. Dihydrolipoylprotein <=> Lipoylprotein. Dihydrolipoylprotein + NAD+ <=> Lipoylprotein + NADH + H+ (R03815, EC 1.8.1.4). Catalysed by dihydrolipoyl dehydrogenase: TH61_04510, TH61_05465, TH61_11930.
4. From the substrate of step 2: Glycine + Tetrahydrofolate => Ammonia + 5,10-Methylenetetrahydrofolate. Glycine + Tetrahydrofolate + NAD+ <=> 5,10-Methylenetetrahydrofolate + Ammonia + CO2 + NADH + H+ (R01221, EC 1.4.1.27). Catalysed by glycine cleavage system P protein (glycine dehydrogenase): TH61_04620; dihydrolipoyl dehydrogenase: TH61_04510, TH61_05465, TH61_11930; glycine cleavage system T protein (aminomethyltransferase): TH61_02385; glycine cleavage system H protein: TH61_03915.

Further reactions:
  2-Oxoglutarate + Thiamin diphosphate => 3-Carboxy-1-hydroxypropyl-ThPP. 2-Oxoglutarate + Thiamin diphosphate <=> 3-Carboxy-1-hydroxypropyl-ThPP + CO2 (R00621, EC 1.2.4.2). Catalysed by 2-oxoglutarate dehydrogenase E1 component: TH61_04520.
  3-Carboxy-1-hydroxypropyl-ThPP + Enzyme N6-(lipoyl)lysine <=> [Dihydrolipoyllysine-residue succinyltransferase] S-succinyldihydrolipoyllysine + Thiamin diphosphate (R03316, EC 1.2.4.2). Catalysed by 2-oxoglutarate dehydrogenase E1 component: TH61_04520.
  Links Thiamin diphosphate + 3-Methyl-2-oxobutanoic acid and 2-Methyl-1-hydroxypropyl-ThPP. 3-Methyl-2-oxobutanoic acid + Thiamin diphosphate <=> 2-Methyl-1-hydroxypropyl-ThPP + CO2 (R07599, EC 1.2.4.4). Catalysed by 2-oxoisovalerate dehydrogenase E1 component: TH61_04670, TH61_15030.
  Links 2-Methyl-1-hydroxypropyl-ThPP + Enzyme N6-(lipoyl)lysine and Thiamin diphosphate + [Dihydrolipoyllysine-residue (2-methylpropanoyl)transferase] S-(2-methylpropanoyl)dihydrolipoyllysine. 2-Methyl-1-hydroxypropyl-ThPP + Enzyme N6-(lipoyl)lysine <=> [Dihydrolipoyllysine-residue (2-methylpropanoyl)transferase] S-(2-methylpropanoyl)dihydrolipoyllysine + Thiamin diphosphate (R07600, EC 1.2.4.4). Catalysed by 2-oxoisovalerate dehydrogenase E1 component: TH61_04670, TH61_15030.
  Links Thiamin diphosphate + 4-Methyl-2-oxopentanoate and 3-Methyl-1-hydroxybutyl-ThPP. 4-Methyl-2-oxopentanoate + Thiamin diphosphate <=> 3-Methyl-1-hydroxybutyl-ThPP + CO2 (R07601, EC 1.2.4.4). Catalysed by 2-oxoisovalerate dehydrogenase E1 component: TH61_04670, TH61_15030.
  Links 3-Methyl-1-hydroxybutyl-ThPP + Enzyme N6-(lipoyl)lysine and Thiamin diphosphate + [Dihydrolipoyllysine-residue (2-methylpropanoyl)transferase] S-(3-methylbutanoyl)dihydrolipoyllysine. 3-Methyl-1-hydroxybutyl-ThPP + Enzyme N6-(lipoyl)lysine <=> [Dihydrolipoyllysine-residue (2-methylpropanoyl)transferase] S-(3-methylbutanoyl)dihydrolipoyllysine + Thiamin diphosphate (R07602, EC 1.2.4.4). Catalysed by 2-oxoisovalerate dehydrogenase E1 component: TH61_04670, TH61_15030.
  Links Thiamin diphosphate + (S)-3-Methyl-2-oxopentanoic acid and 2-Methyl-1-hydroxybutyl-ThPP. (S)-3-Methyl-2-oxopentanoic acid + Thiamin diphosphate <=> 2-Methyl-1-hydroxybutyl-ThPP + CO2 (R07603, EC 1.2.4.4). Catalysed by 2-oxoisovalerate dehydrogenase E1 component: TH61_04670, TH61_15030.
  Links 2-Methyl-1-hydroxybutyl-ThPP + Enzyme N6-(lipoyl)lysine and Thiamin diphosphate + [Dihydrolipoyllysine-residue (2-methylpropanoyl)transferase] S-(2-methylbutanoyl)dihydrolipoyllysine. 2-Methyl-1-hydroxybutyl-ThPP + Enzyme N6-(lipoyl)lysine <=> [Dihydrolipoyllysine-residue (2-methylpropanoyl)transferase] S-(2-methylbutanoyl)dihydrolipoyllysine + Thiamin diphosphate (R07604, EC 1.2.4.4). Catalysed by 2-oxoisovalerate dehydrogenase E1 component: TH61_04670, TH61_15030.
  [Dihydrolipoyllysine-residue succinyltransferase] S-glutaryldihydrolipoyllysine => Enzyme N6-(dihydrolipoyl)lysine + Glutaryl-CoA. Glutaryl-CoA + Enzyme N6-(dihydrolipoyl)lysine <=> CoA + [Dihydrolipoyllysine-residue succinyltransferase] S-glutaryldihydrolipoyllysine (R02571, EC 2.3.1.61). Catalysed by 2-oxoglutarate dehydrogenase E2 component (dihydrolipoamide succinyltransferase): TH61_04515, TH61_10460.
  [Dihydrolipoyllysine-residue succinyltransferase] S-succinyldihydrolipoyllysine => Succinyl-CoA + Enzyme N6-(dihydrolipoyl)lysine. Succinyl-CoA + Enzyme N6-(dihydrolipoyl)lysine <=> CoA + [Dihydrolipoyllysine-residue succinyltransferase] S-succinyldihydrolipoyllysine (R02570, EC 2.3.1.61). Catalysed by 2-oxoglutarate dehydrogenase E2 component (dihydrolipoamide succinyltransferase): TH61_04515, TH61_10460.

Name of this pathway: Lipoic acid metabolism - Rufibacter sp. DG15C
KEGG pathway rud00785
Class: Metabolism > Metabolism of cofactors and vitamins

Modules complete in this genome:
  Glycine cleavage system (M00621)
  Pyruvate oxidation, pyruvate => acetyl-CoA (M00307)
  Lipoic acid biosynthesis, plants and bacteria, octanoyl-ACP => dihydrolipoyl-E2/H (M00881)
